# Protein modification > glycosylation > O-linked glycosylation > serine/threonine O-linked glycosylation > N-acetylglucosamine transferase (SEC)

Organism: Helianthus annuus
Source: MapMan bin assignment (PLAZA 5.0)

Genes assigned to this bin (3):
- HanXRQChr01g0021981
- HanXRQChr09g0260781
- HanXRQChr14g0436771

Identifier: 18.1.2.2.2
Parent bin: Protein modification > glycosylation > O-linked glycosylation > serine/threonine O-linked glycosylation
